Fatty acid beta-oxidation in Mesohalobacter halotolerans

Class: Lipid metabolism. Proteins placed by automatic annotation (unreviewed entries).

Member: 3-hydroxyacyl-CoA dehydrogenase (EC 1.1.1.35). Genes: FCN74_08840 (A0A4U5TRU2)
  a (3S)-3-hydroxyacyl-CoA + NAD(+) = a 3-oxoacyl-CoA + NADH + H(+) [RHEA:22432]
